Organism: Glacieibacterium frigidum. Proteins placed by automatic annotation (unreviewed entries).

Member: anhydro-N-acetylmuramic acid kinase (EC 2.7.1.170). Genes: anmK (FMM06_14685, A0A552U9P2)
  1,6-anhydro-N-acetyl-beta-muramate + ATP + H2O = N-acetyl-D-muramate 6-phosphate + ADP + H(+) [RHEA:24952]

Pathway: peptidoglycan recycling (cell wall biogenesis) in Glacieibacterium frigidum.
